Organism: Marine Group I thaumarchaeote SCGC AAA799-D11. Proteins placed by automatic annotation (unreviewed entries).

Sub-pathway: spermidine from putrescine
Step 1 of 1: spermidine synthase (EC 2.5.1.16). Genes: speE (AAA799D11_00998, A0A087RQZ8)
  S-adenosyl 3-(methylsulfanyl)propylamine + putrescine = S-methyl-5'-thioadenosine + spermidine + H(+) [RHEA:12721]

Pathway: spermidine biosynthesis (amine and polyamine biosynthesis) in Marine Group I thaumarchaeote SCGC AAA799-D11.
